Glycine cleavage in Sphingobacterium lactis DSM 22361

Genome GCF_011046555.1 (Bacteroidota); 5 of 5 orthologous groups present.

- GcvP1, Glycine cleavage system protein P (pyridoxal-binding), N-terminal domain (COG0403; EC 1.4.4.2): G6N79_RS03680 (WP_103906632.1, 957 aa)
  N(6)-[(R)-lipoyl]-L-lysyl-[glycine-cleavage complex H protein] + glycine + H(+) = N(6)-[(R)-S(8)-aminomethyldihydrolipoyl]-L-lysyl-[glycine-cleavage complex H protein] + CO2
- GcvP2, Glycine cleavage system protein P (pyridoxal-binding), C-terminal domain (COG1003; EC 1.4.4.2): G6N79_RS03680 (WP_103906632.1, 957 aa)
  N(6)-[(R)-lipoyl]-L-lysyl-[glycine-cleavage complex H protein] + glycine + H(+) = N(6)-[(R)-S(8)-aminomethyldihydrolipoyl]-L-lysyl-[glycine-cleavage complex H protein] + CO2
- GcvT, Glycine cleavage system protein T (aminomethyltransferase) (COG0404; EC 2.1.2.10): G6N79_RS03595 (WP_103906618.1, 359 aa)
  N(6)-[(R)-S(8)-aminomethyldihydrolipoyl]-L-lysyl-[protein] + (6S)-5,6,7,8-tetrahydrofolate = N(6)-[(R)-dihydrolipoyl]-L-lysyl-[protein] + (6R)-5,10-methylene-5,6,7,8-tetrahydrofolate + NH4(+)
- GcvH, Glycine cleavage system protein H (lipoate-binding) (COG0509): G6N79_RS03320 (WP_103906567.1, 126 aa)
- Lpd, Dihydrolipoyl dehydrogenase (COG1249; EC 1.8.1.4): G6N79_RS01095 (WP_103904771.1, 468 aa), G6N79_RS01110 (WP_103904774.1, 462 aa)
  N(6)-[(R)-dihydrolipoyl]-L-lysyl-[protein] + NAD(+) = N(6)-[(R)-lipoyl]-L-lysyl-[protein] + NADH + H(+)
